Organism: Operophtera brumata. Proteins placed by automatic annotation (unreviewed entries).

Member: glycerol-3-phosphate dehydrogenase (NAD(+)) (EC 1.1.1.8). Genes: OBRU01_25878 (A0A0L7K459)
  sn-glycerol 3-phosphate + NAD(+) = dihydroxyacetone phosphate + NADH + H(+) [RHEA:11092]

Pathway: alpha-glycerophosphate cycle (phospholipid metabolism) in Operophtera brumata.
